Organism: Dorcoceras hygrometricum
Source: PlantRegMap
Method: promoter scan with the factor's binding motif, no further support

Genes with the motif in their promoter (850):
F511_08530 F511_44868 F511_31022 F511_11713 F511_17575 F511_06424 F511_42377 F511_45714 F511_08719 F511_11629 F511_34216 F511_40426 F511_20491 F511_34080 F511_22980 F511_42505 F511_07813 F511_37817 F511_29708 F511_03287 F511_27307 F511_06885 F511_29310 F511_28363 F511_45417
F511_43362 F511_33241 F511_23376 F511_45404 F511_04449 F511_32849 F511_09367 F511_08931 F511_43303 F511_31318 F511_40333 F511_09269 F511_13402 F511_02376 F511_23104 F511_14371 F511_10231 F511_25552 F511_34859 F511_35951 F511_27394 F511_42535 F511_44609 F511_24443 F511_08114
F511_07134 F511_20076 F511_20945 F511_46734 F511_33260 F511_38010 F511_21007 F511_47025 F511_42079 F511_16505 F511_30223 F511_09121 F511_02629 F511_17597 F511_27808 F511_43424 F511_23737 F511_31499 F511_10052 F511_15517 F511_09961 F511_22923 F511_08512 F511_10719 F511_29626
F511_24256 F511_38670 F511_25843 F511_16818 F511_16569 F511_13466 F511_25149 F511_31702 F511_20606 F511_28609 F511_22628 F511_20468 F511_24617 F511_10376 F511_30820 F511_27725 F511_16584 F511_06448 F511_13546 F511_17508 F511_31548 F511_31706 F511_39792 F511_24353 F511_09151
F511_02916 F511_04090 F511_33592 F511_20499 F511_05752 F511_00582 F511_44685 F511_22453 F511_07518 F511_30076 F511_35261 F511_32213 F511_37593 F511_37448 F511_41604 F511_43932 F511_14864 F511_44294 F511_08222 F511_27856 F511_33916 F511_40449 F511_24479 F511_26644 F511_05129
F511_17734 F511_34756 F511_16701 F511_37720 F511_38388 F511_42094 F511_02350 F511_12696 F511_29296 F511_03134 F511_34164 F511_24559 F511_20614 F511_31366 F511_26621 F511_25948 F511_37399 F511_20812 F511_33005 F511_06513 F511_25177 F511_38741 F511_27860 F511_28542 F511_37655
F511_09481 F511_12320 F511_19423 F511_41866 F511_43266 F511_24698 F511_12756 F511_15598 F511_39368 F511_42455 F511_43792 F511_02385 F511_33642 F511_08323 F511_22653 F511_43240 F511_32787 F511_31287 F511_33853 F511_35892 F511_14395 F511_12040 F511_25466 F511_45365 F511_44666
F511_26160 F511_46386 F511_33458 F511_25653 F511_31864 F511_38139 F511_46678 F511_27657 F511_12684 F511_15674 F511_34872 F511_29843 F511_18570 F511_21393 F511_16702 F511_19237 F511_10140 F511_04319 F511_17123 F511_40483 F511_09561 F511_26889 F511_34569 F511_02089 F511_33178
F511_03572 F511_13322 F511_13563 F511_42619 F511_23756 F511_34785 F511_13102 F511_19990 F511_35264 F511_08333 F511_40787 F511_42078 F511_26535 F511_39639 F511_28218 F511_25261 F511_23818 F511_31438 F511_16947 F511_03932 F511_46705 F511_37282 F511_23629 F511_43187 F511_19894
F511_08670 F511_06018 F511_20517 F511_42152 F511_18339 F511_02659 F511_36958 F511_26093 F511_22078 F511_17937 F511_00088 F511_07726 F511_02077 F511_40628 F511_36624 F511_40650 F511_36067 F511_36075 F511_47416 F511_20883 F511_05946 F511_03194 F511_22139 F511_19576 F511_16269
F511_24819 F511_34197 F511_17335 F511_38941 F511_21978 F511_39002 F511_17468 F511_27189 F511_47499 F511_21186 F511_11970 F511_13569 F511_14490 F511_40478 F511_43782 F511_40944 F511_12367 F511_26851 F511_27034 F511_37434 F511_27306 F511_27711 F511_10555 F511_38742 F511_04757
F511_20277 F511_21552 F511_25113 F511_12846 F511_43613 F511_40289 F511_17948 F511_35623 F511_30423 F511_32310 F511_16848 F511_32421 F511_10731 F511_46319 F511_12645 F511_09102 F511_04904 F511_37645 F511_43021 F511_20702 F511_36406 F511_30678 F511_01048 F511_09293 F511_14186
F511_06761 F511_04331 F511_32129 F511_04893 F511_16086 F511_23944 F511_41715 F511_00087 F511_14386 F511_35042 F511_45849 F511_12805 F511_16219 F511_03486 F511_11705 F511_14094 F511_34619 F511_41384 F511_34978 F511_30810 F511_37695 F511_22961 F511_15947 F511_37388 F511_21109
F511_02274 F511_30017 F511_15058 F511_08099 F511_36290 F511_01598 F511_17477 F511_38318 F511_26092 F511_03244 F511_29962 F511_18141 F511_40626 F511_46442 F511_32621 F511_33038 F511_16552 F511_27586 F511_07234 F511_28781 F511_15806 F511_38541 F511_30596 F511_13956 F511_30996
F511_10501 F511_30828 F511_22959 F511_43987 F511_27571 F511_10505 F511_37474 F511_07954 F511_07993 F511_42809 F511_08101 F511_39325 F511_08186 F511_08206 F511_07889 F511_33332 F511_13204 F511_09454 F511_36137 F511_35059 F511_06361 F511_17822 F511_42861 F511_34778 F511_25731
F511_23041 F511_22147 F511_08538 F511_24642 F511_15418 F511_41457 F511_30181 F511_25613 F511_04602 F511_19132 F511_26623 F511_27710 F511_42203 F511_18467 F511_22618 F511_09371 F511_40142 F511_11292 F511_05426 F511_23033 F511_21859 F511_07340 F511_21912 F511_33974 F511_12985
F511_10579 F511_42701 F511_04626 F511_09265 F511_47439 F511_09354 F511_15749 F511_41586 F511_24851 F511_27992 F511_29223 F511_36383 F511_21616 F511_22783 F511_06195 F511_39191 F511_30501 F511_28662 F511_10587 F511_27303 F511_44480 F511_45413 F511_02600 F511_21896 F511_38997
F511_34851 F511_38115 F511_38650 F511_27114 F511_32268 F511_43145 F511_25789 F511_29486 F511_44472 F511_09844 F511_08405 F511_37044 F511_27314 F511_19464 F511_44490 F511_40119 F511_38224 F511_25567 F511_16926 F511_34892 F511_30573 F511_24995 F511_32977 F511_08766 F511_31267
F511_33024 F511_23938 F511_30462 F511_09832 F511_03448 F511_22854 F511_08322 F511_43470 F511_03537 F511_11263 F511_09394 F511_38642 F511_38357 F511_44456 F511_28659 F511_27500 F511_30035 F511_12013 F511_34220 F511_15412 F511_39597 F511_13417 F511_24056 F511_25965 F511_04628
F511_35565 F511_11547 F511_20413 F511_28296 F511_22855 F511_14092 F511_35122 F511_33970 F511_45493 F511_22785 F511_39244 F511_21893 F511_19263 F511_15406 F511_20996 F511_10411 F511_40666 F511_01779 F511_20973 F511_32677 F511_13449 F511_10950 F511_18443 F511_35920 F511_04852
F511_31685 F511_25325 F511_36982 F511_32686 F511_32097 F511_34674 F511_01461 F511_08343 F511_27074 F511_21036 F511_10170 F511_43676 F511_22877 F511_28487 F511_39262 F511_35314 F511_12919 F511_35327 F511_11982 F511_36628 F511_01954 F511_41395 F511_11753 F511_42520 F511_15882
F511_30808 F511_45123 F511_30990 F511_45757 F511_18226 F511_26353 F511_24941 F511_45244 F511_39518 F511_15876 F511_22780 F511_25917 F511_11553 F511_03557 F511_16392 F511_25590 F511_25432 F511_08095 F511_17250 F511_40968 F511_10857 F511_32180 F511_09563 F511_32152 F511_06991
F511_41673 F511_20558 F511_41510 F511_43107 F511_15396 F511_15226 F511_08718 F511_42382 F511_12497 F511_29374 F511_08230 F511_44280 F511_47127 F511_03919 F511_20376 F511_08328 F511_25029 F511_15441 F511_42921 F511_41361 F511_09430 F511_29735 F511_33061 F511_24335 F511_15373
F511_41016 F511_04290 F511_15694 F511_23759 F511_06350 F511_06391 F511_00346 F511_21154 F511_30630 F511_26106 F511_39664 F511_16208 F511_21431 F511_36389 F511_38513 F511_27587 F511_06122 F511_18505 F511_10065 F511_21788 F511_13800 F511_04279 F511_43996 F511_42629 F511_40991
F511_08054 F511_26382 F511_31414 F511_18200 F511_25652 F511_44065 F511_22950 F511_39791 F511_15345 F511_40487 F511_05121 F511_00135 F511_11421 F511_00644 F511_36189 F511_39912 F511_20787 F511_02026 F511_44713 F511_16734 F511_22645 F511_43128 F511_23397 F511_28000 F511_25023
F511_40284 F511_31469 F511_42752 F511_34786 F511_17913 F511_14292 F511_28727 F511_33072 F511_22786 F511_33403 F511_04179 F511_40703 F511_06125 F511_09397 F511_38465 F511_04642 F511_30276 F511_47590 F511_13419 F511_07398 F511_25881 F511_29790 F511_32623 F511_02148 F511_18162
F511_33971 F511_24274 F511_32351 F511_33698 F511_23776 F511_23182 F511_19574 F511_42955 F511_04710 F511_42434 F511_35088 F511_36112 F511_43392 F511_09372 F511_24160 F511_42909 F511_26028 F511_38448 F511_21285 F511_00431 F511_24933 F511_22483 F511_09104 F511_34041 F511_19441
F511_34779 F511_40718 F511_38979 F511_07443 F511_21495 F511_38077 F511_25566 F511_33674 F511_37821 F511_44320 F511_04490 F511_29166 F511_38645 F511_16281 F511_12197 F511_21058 F511_16851 F511_34380 F511_14119 F511_04542 F511_10743 F511_34856 F511_28625 F511_30082 F511_10308
F511_04967 F511_16925 F511_37604 F511_08473 F511_13876 F511_32071 F511_03562 F511_04605 F511_07647 F511_04860 F511_44051 F511_11751 F511_15189 F511_12834 F511_28788 F511_39398 F511_18045 F511_06542 F511_09363 F511_29646 F511_05852 F511_04307 F511_33347 F511_31470 F511_04614
F511_32210 F511_34708 F511_00424 F511_36450 F511_02824 F511_31637 F511_15203 F511_23512 F511_07452 F511_01629 F511_09291 F511_40895 F511_38585 F511_19327 F511_35448 F511_46252 F511_07995 F511_08937 F511_25323 F511_25128 F511_15543 F511_06154 F511_24493 F511_38463 F511_11049
F511_36556 F511_31730 F511_09267 F511_17646 F511_46077 F511_08700 F511_08513 F511_23413 F511_32052 F511_09382 F511_41821 F511_12454 F511_34661 F511_08030 F511_38003 F511_19404 F511_34488 F511_41888 F511_16228 F511_44936 F511_38566 F511_39863 F511_11997 F511_11894 F511_37798
F511_15422 F511_19946 F511_04462 F511_12099 F511_36295 F511_12474 F511_33504 F511_30377 F511_19820 F511_14770 F511_02381 F511_20895 F511_22416 F511_09813 F511_44882 F511_42976 F511_41746 F511_14857 F511_44187 F511_39973 F511_01038 F511_01959 F511_12535 F511_40030 F511_03730
F511_24613 F511_43620 F511_35683 F511_12164 F511_32434 F511_15265 F511_17087 F511_31573 F511_40633 F511_12806 F511_06174 F511_09808 F511_20487 F511_33013 F511_32103 F511_39578 F511_10522 F511_20515 F511_33109 F511_34095 F511_44315 F511_08216 F511_09154 F511_04269 F511_00479
F511_16360 F511_31538 F511_03876 F511_43449 F511_29888 F511_05905 F511_28068 F511_23949 F511_11580 F511_07061 F511_40313 F511_12835 F511_25136 F511_05291 F511_39061 F511_07876 F511_23012 F511_29509 F511_44731 F511_12689 F511_17778 F511_43634 F511_08102 F511_30742 F511_13134

Regulon: F511_01315 targets
